# Glycine, serine and threonine metabolism - Candidatus Fermentithermobacillus carboniphilus
KEGG pathway fcz00260
Organism: Candidatus Fermentithermobacillus carboniphilus (Prokaryotes > Bacteria > other Bacillota > Fermentithermobacillus)
Genes are placed on KEGG's reference pathway by orthology. The organism may not use every step.
Only part of this genome's gene assignments is listed here.
Class: Metabolism > Amino acid metabolism

[Glycine cleavage system (module M00621, complete in this genome)]
(1) Glycine + Lipoylprotein <=> [Protein]-S8-aminomethyldihydrolipoyllysine + CO2 (R03425, EC 1.4.4.2). Catalysed by glycine cleavage system P protein (glycine dehydrogenase) subunit 1: gcvPA (IMF26_02420), gcvPA (IMF26_04225); glycine cleavage system P protein (glycine dehydrogenase) subunit 2: gcvPB (IMF26_02415), gcvPB (IMF26_04230).
(2) [Protein]-S8-aminomethyldihydrolipoyllysine + Tetrahydrofolate <=> Dihydrolipoylprotein + 5,10-Methylenetetrahydrofolate + Ammonia (R04125, EC 2.1.2.10). Catalysed by glycine cleavage system T protein (aminomethyltransferase): gcvT (IMF26_02430).
(3) Dihydrolipoylprotein => Lipoylprotein. Dihydrolipoylprotein + NAD+ <=> Lipoylprotein + NADH + H+ (R03815, EC 1.8.1.4). Catalysed by dihydrolipoyl dehydrogenase: lpdA (IMF26_02395).
(4) From the substrate of step 2: Glycine + Tetrahydrofolate => Ammonia + 5,10-Methylenetetrahydrofolate. Glycine + Tetrahydrofolate + NAD+ <=> 5,10-Methylenetetrahydrofolate + Ammonia + CO2 + NADH + H+ (R01221, EC 1.4.1.27). Catalysed by glycine cleavage system P protein (glycine dehydrogenase) subunit 1: gcvPA; glycine cleavage system P protein (glycine dehydrogenase) subunit 2: gcvPB; dihydrolipoyl dehydrogenase: lpdA; glycine cleavage system T protein (aminomethyltransferase): gcvT; glycine cleavage system H protein: gcvH (IMF26_02425).

[Further reactions]
  L-Aspartate 4-semialdehyde <=> L-Homoserine. L-Homoserine + NAD+ <=> L-Aspartate 4-semialdehyde + NADH + H+ (R01773, EC 1.1.1.3). Catalysed by homoserine dehydrogenase: IMF26_03155.
  L-Aspartate 4-semialdehyde <=> L-Homoserine. L-Homoserine + NADP+ <=> L-Aspartate 4-semialdehyde + NADPH + H+ (R01775, EC 1.1.1.3). Catalysed by homoserine dehydrogenase: IMF26_03155.
  O-Phospho-L-homoserine => L-Threonine. O-Phospho-L-homoserine + H2O <=> L-Threonine + Orthophosphate (R01466, EC 4.2.3.1). Catalysed by threonine synthase: IMF26_09435, IMF26_10240.
  L-Serine => Pyruvate. L-Serine <=> Pyruvate + Ammonia (R00220, EC 4.3.1.17). Catalysed by L-serine dehydratase: sdaAB (IMF26_10695), sdaAA (IMF26_10700).
  O-Phospho-L-serine => L-Serine. O-Phospho-L-serine + H2O <=> L-Serine + Orthophosphate (R00582, EC 3.1.3.3). Catalysed by phosphoserine phosphatase: IMF26_03705.
  L-Threonine <=> Glycine. L-Threonine <=> Glycine + Acetaldehyde (R00751, EC 4.1.2.48). Catalysed by threonine aldolase: ltaE (IMF26_08450).
  Glycine <=> L-2-Amino-3-oxobutanoic acid. Acetyl-CoA + Glycine <=> CoA + L-2-Amino-3-oxobutanoic acid (R00371, EC 2.3.1.29). Catalysed by glycine C-acetyltransferase: IMF26_02850, IMF26_04130.
  Glycine <=> Glyoxylate. Glycine + 2-Oxoglutarate <=> Glyoxylate + L-Glutamate (R00372, EC 2.6.1.44). Catalysed by alanine-glyoxylate transaminase / serine-glyoxylate transaminase / serine-pyruvate transaminase: IMF26_03145.
  Glycine <=> L-Allothreonine. L-Allothreonine <=> Glycine + Acetaldehyde (R06171, EC 4.1.2.48). Catalysed by threonine aldolase: ltaE.
  L-Threonine => L-2-Amino-3-oxobutanoic acid. L-Threonine + NAD+ <=> L-2-Amino-3-oxobutanoic acid + NADH + H+ (R01465, EC 1.1.1.103). Catalysed by threonine 3-dehydrogenase: tdh (IMF26_02855).
  L-Serine <=> Hydroxypyruvate. L-Serine + Pyruvate <=> Hydroxypyruvate + L-Alanine (R00585, EC 2.6.1.51). Catalysed by alanine-glyoxylate transaminase / serine-glyoxylate transaminase / serine-pyruvate transaminase: IMF26_03145.
  L-Serine <=> Glycine. L-Serine + Glyoxylate <=> Hydroxypyruvate + Glycine (R00588, EC 2.6.1.45). Catalysed by alanine-glyoxylate transaminase / serine-glyoxylate transaminase / serine-pyruvate transaminase: IMF26_03145.
  2-Phospho-D-glycerate <=> 3-Phospho-D-glycerate (R01518, EC 5.4.2.12). Catalysed by 2,3-bisphosphoglycerate-independent phosphoglycerate mutase: IMF26_05345.

[Modules complete in this genome]
  Glycine cleavage system (M00621)
